# Teichoic acid biosynthesis - Pectobacterium colocasium
KEGG pathway pcoa00552
Organism: Pectobacterium colocasium (Prokaryotes > Bacteria > Enterobacteria > Pectobacterium)
Derived from the reference map by orthology, which does not show that the pathway is active here.
Only part of this genome's gene assignments is listed here.
Class: Metabolism > Glycan biosynthesis and metabolism

[Reactions]
  di-trans,poly-cis-Undecaprenyl diphosphate => di-trans,poly-cis-Undecaprenyl phosphate. di-trans,poly-cis-Undecaprenyl diphosphate + H2O <=> di-trans,poly-cis-Undecaprenyl phosphate + Orthophosphate (R05627, EC 3.6.1.27). Catalysed by undecaprenyl-diphosphatase: bacA (PJ912_07415).
  D-Alanine + (DAG)1 (Glc)2 (GlcNAc)1 (Gro)2 (*)1 (P)2 => (Ala)1 (DAG)1 (Glc)2 (GlcNAc)1 (Gro)2 (*)1 (P)2. ATP + D-Alanine + G13185 <=> AMP + Diphosphate + G13186 (R12812, EC 6.1.1.13). Catalysed by D-alanine--poly(phosphoribitol) ligase subunit 2: PJ912_04670.
  D-Alanine + (DAG)1 (Gal)2 (Glc)1 (Gro)2 (*)1 (P)2 => (Ala)1 (DAG)1 (Gal)2 (Glc)1 (Gro)2 (*)1 (P)2. ATP + D-Alanine + G13192 <=> AMP + Diphosphate + G13193 (R12904, EC 6.1.1.13). Catalysed by D-alanine--poly(phosphoribitol) ligase subunit 2: PJ912_04670.
  D-Alanine + alpha-Glycosylated WTA => (Ala)1 (Glc)1 (GlcNAc)1 (Gro)2 (ManNAc)1 (*)1 (P)2 (PP-Und)1. ATP + D-Alanine + alpha-Glycosylated WTA <=> AMP + Diphosphate + G13180 (R12863, EC 6.1.1.13). Catalysed by D-alanine--poly(phosphoribitol) ligase subunit 2: PJ912_04670.
  D-Alanine + beta-Glycosylated WTA => (Ala)1 (Glc)1 (GlcNAc)1 (Gro)1 (ManNAc)1 (Rib-ol)2 (*)1 (P)3 (PP-Und)1. ATP + D-Alanine + beta-Glycosylated WTA <=> AMP + Diphosphate + G13171 (R12867, EC 6.1.1.13). Catalysed by D-alanine--poly(phosphoribitol) ligase subunit 2: PJ912_04670.
  D-Alanine + alpha-O-GlcNAcylated WTA => (Ala)1 (GlcNAc)2 (Gro)2 (ManNAc)1 (Rib-ol)1 (*)1 (P)3 (PP-Und)1. ATP + D-Alanine + alpha-O-GlcNAcylated WTA <=> AMP + Diphosphate + G13175 (R12871, EC 6.1.1.13). Catalysed by D-alanine--poly(phosphoribitol) ligase subunit 2: PJ912_04670.
  D-Alanine + beta-O-GlcNAcylated WTA => (Ala)1 (GlcNAc)2 (Gro)2 (ManNAc)1 (Rib-ol)1 (*)1 (P)3 (PP-Und)1. ATP + D-Alanine + beta-O-GlcNAcylated WTA <=> AMP + Diphosphate + G13177 (R12873, EC 6.1.1.13). Catalysed by D-alanine--poly(phosphoribitol) ligase subunit 2: PJ912_04670.
  D-Alanine + (GlcNAc)2 (Gro)2 (ManNAc)1 (Rib-ol)1 (*)1 (P)3 (PP-Und)1 => (Ala)1 (GlcNAc)2 (Gro)2 (ManNAc)1 (Rib-ol)1 (*)1 (P)3 (PP-Und)1. ATP + D-Alanine + G13178 <=> AMP + Diphosphate + G13179 (R12875, EC 6.1.1.13). Catalysed by D-alanine--poly(phosphoribitol) ligase subunit 2: PJ912_04670.
